A KEGG organism pathway
Organism: Cyanistes caeruleus (blue tit) (Eukaryotes > Animals > Birds > Passeriformes)
Derived from the reference map by orthology, which does not show that the pathway is active here.

Reaction sequence 1
Step 1: (25S)-3alpha,7alpha,12alpha-Trihydroxy-5beta-cholestan-26-oyl-CoA => (24E)-3alpha,7alpha,12alpha-Trihydroxy-5beta-cholest-24-enoyl-CoA. (25S)-3alpha,7alpha,12alpha-Trihydroxy-5beta-cholestan-26-oyl-CoA + Acceptor <=> (24E)-3alpha,7alpha,12alpha-Trihydroxy-5beta-cholest-24-enoyl-CoA + Reduced acceptor (R08735, EC 1.17.99.3). Catalysed by 3alpha,7alpha,12alpha-trihydroxy-5beta-cholestanoyl-CoA 24-hydroxylase: ACOX2 (111935016).
Step 2: (24E)-3alpha,7alpha,12alpha-Trihydroxy-5beta-cholest-24-enoyl-CoA => (24R,25R)-3alpha,7alpha,12alpha,24-Tetrahydroxy-5beta-cholestanoyl-CoA. (24R,25R)-3alpha,7alpha,12alpha,24-Tetrahydroxy-5beta-cholestanoyl-CoA <=> (24E)-3alpha,7alpha,12alpha-Trihydroxy-5beta-cholest-24-enoyl-CoA + H2O (R04813, EC 4.2.1.107). Catalysed by (3R)-3-hydroxyacyl-CoA dehydrogenase / 3a,7a,12a-trihydroxy-5b-cholest-24-enoyl-CoA hydratase / enoyl-CoA hydratase 2: HSD17B4 (111941198).
Step 3: (24R,25R)-3alpha,7alpha,12alpha,24-Tetrahydroxy-5beta-cholestanoyl-CoA => 3alpha,7alpha,12alpha-Trihydroxy-5beta-24-oxocholestanoyl-CoA. (24R,25R)-3alpha,7alpha,12alpha,24-Tetrahydroxy-5beta-cholestanoyl-CoA + NAD+ <=> 3alpha,7alpha,12alpha-Trihydroxy-5beta-24-oxocholestanoyl-CoA + NADH + H+ (R04812, EC 1.1.1.-). Catalysed by (3R)-3-hydroxyacyl-CoA dehydrogenase / 3a,7a,12a-trihydroxy-5b-cholest-24-enoyl-CoA hydratase / enoyl-CoA hydratase 2: HSD17B4.
Step 4: 3alpha,7alpha,12alpha-Trihydroxy-5beta-24-oxocholestanoyl-CoA => Choloyl-CoA. Propanoyl-CoA + Choloyl-CoA <=> CoA + 3alpha,7alpha,12alpha-Trihydroxy-5beta-24-oxocholestanoyl-CoA (R03719, EC 2.3.1.176). Catalysed by sterol carrier protein 2: SCP2 (111933041).
Step 5: New starting compound: (25S)-3alpha,7alpha-Dihydroxy-5beta-cholestanoyl-CoA => (24E)-3alpha,7alpha-Dihydroxy-5beta-cholest-24-enoyl-CoA. (25S)-3alpha,7alpha-Dihydroxy-5beta-cholestanoyl-CoA + Acceptor <=> (24E)-3alpha,7alpha-Dihydroxy-5beta-cholest-24-enoyl-CoA + Reduced acceptor (R08740, EC 1.17.99.3). Catalysed by 3alpha,7alpha,12alpha-trihydroxy-5beta-cholestanoyl-CoA 24-hydroxylase: ACOX2.
Step 6: (24E)-3alpha,7alpha-Dihydroxy-5beta-cholest-24-enoyl-CoA => (24R,25R)-3alpha,7alpha,24-Trihydroxy-5beta-cholestanoyl-CoA. (24E)-3alpha,7alpha-Dihydroxy-5beta-cholest-24-enoyl-CoA + H2O <=> (24R,25R)-3alpha,7alpha,24-Trihydroxy-5beta-cholestanoyl-CoA (R04809, EC 4.2.1.107). Catalysed by (3R)-3-hydroxyacyl-CoA dehydrogenase / 3a,7a,12a-trihydroxy-5b-cholest-24-enoyl-CoA hydratase / enoyl-CoA hydratase 2: HSD17B4.
Step 7: (24R,25R)-3alpha,7alpha,24-Trihydroxy-5beta-cholestanoyl-CoA => 3alpha,7alpha-Dihydroxy-5beta-24-oxocholestanoyl-CoA. (24R,25R)-3alpha,7alpha,24-Trihydroxy-5beta-cholestanoyl-CoA + NAD+ <=> 3alpha,7alpha-Dihydroxy-5beta-24-oxocholestanoyl-CoA + NADH + H+ (R04810, EC 1.1.1.-). Catalysed by (3R)-3-hydroxyacyl-CoA dehydrogenase / 3a,7a,12a-trihydroxy-5b-cholest-24-enoyl-CoA hydratase / enoyl-CoA hydratase 2: HSD17B4.
Step 8: 3alpha,7alpha-Dihydroxy-5beta-24-oxocholestanoyl-CoA => Chenodeoxycholoyl-CoA. Propanoyl-CoA + Chenodeoxycholoyl-CoA <=> CoA + 3alpha,7alpha-Dihydroxy-5beta-24-oxocholestanoyl-CoA (R04811, EC 2.3.1.176). Catalysed by sterol carrier protein 2: SCP2.

Reaction sequence 2 (genes listed for only part of it)
Step 1: Cholesterol => 7alpha-Hydroxycholesterol. Cholesterol + Oxygen + [Reduced NADPH---hemoprotein reductase] <=> 7alpha-Hydroxycholesterol + [Oxidized NADPH---hemoprotein reductase] + H2O (R01463, EC 1.14.14.23). Catalysed by cholesterol 7alpha-monooxygenase: CYP7A1 (111924705).
Step 2: 7alpha-Hydroxycholesterol => 7alpha-Hydroxycholest-4-en-3-one. Reaction R04263. No gene is listed for this step.
Step 3: 7alpha-Hydroxycholest-4-en-3-one => 4-Cholesten-7alpha,12alpha-diol-3-one. 7alpha-Hydroxycholest-4-en-3-one + [Reduced NADPH---hemoprotein reductase] + Oxygen <=> 4-Cholesten-7alpha,12alpha-diol-3-one + [Oxidized NADPH---hemoprotein reductase] + H2O (R04826, EC 1.14.14.139). Catalysed by sterol 12-alpha-hydroxylase: CYP8B1 (111925558).
Step 4: 4-Cholesten-7alpha,12alpha-diol-3-one => 7alpha,12alpha-Dihydroxy-5beta-cholestan-3-one. 7alpha,12alpha-Dihydroxy-5beta-cholestan-3-one + NADP+ <=> 4-Cholesten-7alpha,12alpha-diol-3-one + NADPH + H+ (R04823, EC 1.3.1.3). Catalysed by 3-oxo-5-beta-steroid 4-dehydrogenase: AKR1D1 (111937017).
Step 5: 7alpha,12alpha-Dihydroxy-5beta-cholestan-3-one => 3alpha,7alpha,12alpha-Trihydroxy-5beta-cholestane. Reaction R04824 or R04825. No gene is listed for this step.
Step 6: 3alpha,7alpha,12alpha-Trihydroxy-5beta-cholestane => 3alpha,7alpha,12alpha,26-Tetrahydroxy-5beta-cholestane. 3alpha,7alpha,12alpha-Trihydroxy-5beta-cholestane + Oxygen + 2 H+ + 2 Reduced adrenal ferredoxin <=> 3alpha,7alpha,12alpha,26-Tetrahydroxy-5beta-cholestane + H2O + 2 Oxidized adrenal ferredoxin (R04807, EC 1.14.15.15). Catalysed by cholestanetriol 26-monooxygenase: CYP27A1 (111932181).
Step 7: 3alpha,7alpha,12alpha,26-Tetrahydroxy-5beta-cholestane <=> 3alpha,7alpha,12alpha-Trihydroxy-5beta-cholestan-26-al (R08759, EC 1.14.15.15). Catalysed by cholestanetriol 26-monooxygenase: CYP27A1.
Step 8: 3alpha,7alpha,12alpha-Trihydroxy-5beta-cholestan-26-al => 3alpha,7alpha,12alpha-Trihydroxy-5beta-cholestanoate. 3alpha,7alpha,12alpha-Trihydroxy-5beta-cholestan-26-al + Oxygen + 2 H+ + 2 Reduced adrenal ferredoxin <=> 3alpha,7alpha,12alpha-Trihydroxy-5beta-cholestanoate + H2O + 2 Oxidized adrenal ferredoxin (R08761, EC 1.14.15.15). Catalysed by cholestanetriol 26-monooxygenase: CYP27A1.
Step 9: 3alpha,7alpha,12alpha-Trihydroxy-5beta-cholestanoate => (25R)-3alpha,7alpha,12alpha-Trihydroxy-5beta-cholestan-26-oyl-CoA. Reaction R08733. No gene is listed for this step.
Step 10: (25R)-3alpha,7alpha,12alpha-Trihydroxy-5beta-cholestan-26-oyl-CoA <=> (25S)-3alpha,7alpha,12alpha-Trihydroxy-5beta-cholestan-26-oyl-CoA (R08734, EC 5.1.99.4). Catalysed by alpha-methylacyl-CoA racemase: AMACR (111941175).
Step 11: (25S)-3alpha,7alpha,12alpha-Trihydroxy-5beta-cholestan-26-oyl-CoA => (24E)-3alpha,7alpha,12alpha-Trihydroxy-5beta-cholest-24-enoyl-CoA. Reaction R08735 (ACOX2), as in step 1 of reaction sequence 1.
Step 12: (24E)-3alpha,7alpha,12alpha-Trihydroxy-5beta-cholest-24-enoyl-CoA => (24R,25R)-3alpha,7alpha,12alpha,24-Tetrahydroxy-5beta-cholestanoyl-CoA. Reaction R04813 (HSD17B4), as in step 2 of reaction sequence 1.
Step 13: (24R,25R)-3alpha,7alpha,12alpha,24-Tetrahydroxy-5beta-cholestanoyl-CoA => 3alpha,7alpha,12alpha-Trihydroxy-5beta-24-oxocholestanoyl-CoA. Reaction R04812 (HSD17B4), as in step 3 of reaction sequence 1.
Step 14: 3alpha,7alpha,12alpha-Trihydroxy-5beta-24-oxocholestanoyl-CoA => Choloyl-CoA. Reaction R03719 (SCP2), as in step 4 of reaction sequence 1.
Step 15: Choloyl-CoA => Cholic acid. Choloyl-CoA + H2O <=> Cholic acid + CoA (R07296, EC 3.1.2.27). Catalysed by bile acid-CoA:amino acid N-acyltransferase: 111930612; acyl-CoA thioesterase 8: ACOT8 (111945659).
Step 16: From the product of step 2: 7alpha-Hydroxycholest-4-en-3-one => 7alpha-Hydroxy-5beta-cholestan-3-one. 7alpha-Hydroxy-5beta-cholestan-3-one + NADP+ <=> 7alpha-Hydroxycholest-4-en-3-one + NADPH + H+ (R04817, EC 1.3.1.3). Catalysed by 3-oxo-5-beta-steroid 4-dehydrogenase: AKR1D1.
Step 17: 7alpha-Hydroxy-5beta-cholestan-3-one => 3alpha,7alpha-Dihydroxy-5beta-cholestane. Reaction R04818 or R04819. No gene is listed for this step.
Step 18: 3alpha,7alpha-Dihydroxy-5beta-cholestane => 3alpha,7alpha,26-Trihydroxy-5beta-cholestane. 3alpha,7alpha-Dihydroxy-5beta-cholestane + Oxygen + 2 H+ + 2 Reduced adrenal ferredoxin <=> 3alpha,7alpha,26-Trihydroxy-5beta-cholestane + H2O + 2 Oxidized adrenal ferredoxin (R04806, EC 1.14.15.15). Catalysed by cholestanetriol 26-monooxygenase: CYP27A1.
Step 19: 3alpha,7alpha,26-Trihydroxy-5beta-cholestane <=> 3alpha,7alpha-Dihydroxy-5beta-cholestan-26-al (R08758, EC 1.14.15.15). Catalysed by cholestanetriol 26-monooxygenase: CYP27A1.
Step 20: 3alpha,7alpha-Dihydroxy-5beta-cholestan-26-al => 3alpha,7alpha-Dihydroxy-5beta-cholestanate. 3alpha,7alpha-Dihydroxy-5beta-cholestan-26-al + Oxygen + 2 H+ + 2 Reduced adrenal ferredoxin <=> 3alpha,7alpha-Dihydroxy-5beta-cholestanate + H2O + 2 Oxidized adrenal ferredoxin (R08760, EC 1.14.15.15). Catalysed by cholestanetriol 26-monooxygenase: CYP27A1.
Step 21: 3alpha,7alpha-Dihydroxy-5beta-cholestanate => (25R)-3alpha,7alpha-Dihydroxy-5beta-cholestanoyl-CoA. Reaction R08738. No gene is listed for this step.
Step 22: (25R)-3alpha,7alpha-Dihydroxy-5beta-cholestanoyl-CoA <=> (25S)-3alpha,7alpha-Dihydroxy-5beta-cholestanoyl-CoA (R08739, EC 5.1.99.4). Catalysed by alpha-methylacyl-CoA racemase: AMACR.
Step 23: (25S)-3alpha,7alpha-Dihydroxy-5beta-cholestanoyl-CoA => (24E)-3alpha,7alpha-Dihydroxy-5beta-cholest-24-enoyl-CoA. Reaction R08740 (ACOX2), as in step 5 of reaction sequence 1.
Step 24: (24E)-3alpha,7alpha-Dihydroxy-5beta-cholest-24-enoyl-CoA => (24R,25R)-3alpha,7alpha,24-Trihydroxy-5beta-cholestanoyl-CoA. Reaction R04809 (HSD17B4), as in step 6 of reaction sequence 1.
Step 25: (24R,25R)-3alpha,7alpha,24-Trihydroxy-5beta-cholestanoyl-CoA => 3alpha,7alpha-Dihydroxy-5beta-24-oxocholestanoyl-CoA. Reaction R04810 (HSD17B4), as in step 7 of reaction sequence 1.
Step 26: 3alpha,7alpha-Dihydroxy-5beta-24-oxocholestanoyl-CoA => Chenodeoxycholoyl-CoA. Reaction R04811 (SCP2), as in step 8 of reaction sequence 1.
Step 27: Chenodeoxycholoyl-CoA => Chenodeoxycholate. Chenodeoxycholate + CoA <=> Chenodeoxycholoyl-CoA + H2O (R03974, EC 3.1.2.27). Catalysed by bile acid-CoA:amino acid N-acyltransferase: 111930612; acyl-CoA thioesterase 8: ACOT8.

Reaction sequence 3 (genes listed for only part of it)
Step 1: Cholic acid => Choloyl-CoA. Reaction R02794. No gene is listed for this step.
Step 2: Choloyl-CoA => Taurocholate. Choloyl-CoA + Taurine <=> CoA + Taurocholate (R03720, EC 2.3.1.65). Catalysed by bile acid-CoA:amino acid N-acyltransferase: 111930612.
Step 3: From the product of step 1: Choloyl-CoA => Glycocholate. Choloyl-CoA + Glycine <=> CoA + Glycocholate (R03718, EC 2.3.1.65). Catalysed by bile acid-CoA:amino acid N-acyltransferase: 111930612.

Further reactions
- Cholesterol => Cerebrosterol. Cholesterol + [Reduced NADPH---hemoprotein reductase] + Oxygen <=> Cerebrosterol + [Oxidized NADPH---hemoprotein reductase] + H2O (R07207, EC 1.14.14.25). Catalysed by cholesterol 24-hydroxylase: CYP46A1 (111929830).
- Cerebrosterol => (24S)-Cholest-5-ene-3beta,7alpha,24-triol. Cerebrosterol + [Reduced NADPH---hemoprotein reductase] + Oxygen <=> (24S)-Cholest-5-ene-3beta,7alpha,24-triol + [Oxidized NADPH---hemoprotein reductase] + H2O (R07208, EC 1.14.14.26). Catalysed by 24-hydroxycholesterol 7alpha-hydroxylase: CYP39A1 (111927420).
- Cholesterol => 25-Hydroxycholesterol. Cholesterol + Reduced acceptor + Oxygen <=> 25-Hydroxycholesterol + Acceptor + H2O (R07218, EC 1.14.99.38). Catalysed by cholesterol 25-hydroxylase: CH25H (111931167).
- 25-Hydroxycholesterol => Cholest-5-ene-3beta,7alpha,25-triol. 25-Hydroxycholesterol + [Reduced NADPH---hemoprotein reductase] + Oxygen <=> Cholest-5-ene-3beta,7alpha,25-triol + [Oxidized NADPH---hemoprotein reductase] + H2O (R07209, EC 1.14.14.29). Catalysed by 25/26-hydroxycholesterol 7alpha-hydroxylase: CYP7B1 (111924690).
- Cholesterol => Cholest-5-ene-3beta,26-diol. Cholesterol + Oxygen + 2 H+ + 2 Reduced adrenal ferredoxin <=> Cholest-5-ene-3beta,26-diol + H2O + 2 Oxidized adrenal ferredoxin (R08505, EC 1.14.15.15). Catalysed by cholestanetriol 26-monooxygenase: CYP27A1.
- Cholest-5-ene-3beta,26-diol => 7alpha,27-Dihydroxycholesterol. Cholest-5-ene-3beta,26-diol + [Reduced NADPH---hemoprotein reductase] + Oxygen <=> 7alpha,27-Dihydroxycholesterol + [Oxidized NADPH---hemoprotein reductase] + H2O (R07372, EC 1.14.14.23, 1.14.14.29). Catalysed by cholesterol 7alpha-monooxygenase: CYP7A1; 25/26-hydroxycholesterol 7alpha-hydroxylase: CYP7B1.
- 3beta-Hydroxy-5-cholestenoate => 3beta,7alpha-Dihydroxy-5-cholestenoate. 3beta-Hydroxy-5-cholestenoate + Oxygen + NADPH + H+ <=> 3beta,7alpha-Dihydroxy-5-cholestenoate + NADP+ + H2O (R08727, EC 1.14.14.29). Catalysed by 25/26-hydroxycholesterol 7alpha-hydroxylase: CYP7B1.
- 3alpha,7alpha-Dihydroxy-5beta-cholestane => 3alpha,7alpha,12alpha-Trihydroxy-5beta-cholestane. 3alpha,7alpha-Dihydroxy-5beta-cholestane + [Reduced NADPH---hemoprotein reductase] + Oxygen <=> 3alpha,7alpha,12alpha-Trihydroxy-5beta-cholestane + [Oxidized NADPH---hemoprotein reductase] + H2O (R07204, EC 1.14.14.139). Catalysed by sterol 12-alpha-hydroxylase: CYP8B1.
- Glycine + Chenodeoxycholoyl-CoA => Glycochenodeoxycholate. Chenodeoxycholoyl-CoA + Glycine <=> Glycochenodeoxycholate + CoA (R08744, EC 2.3.1.65). Catalysed by bile acid-CoA:amino acid N-acyltransferase: 111930612.
- Taurine + Chenodeoxycholoyl-CoA => Taurochenodeoxycholate. Chenodeoxycholoyl-CoA + Taurine <=> Taurochenodeoxycholate + CoA (R08745, EC 2.3.1.65). Catalysed by bile acid-CoA:amino acid N-acyltransferase: 111930612.

The pathway described above: Primary bile acid biosynthesis - Cyanistes caeruleus (blue tit)
KEGG pathway ccae00120
Class: Metabolism > Lipid metabolism

Modules complete in this genome
- beta-Oxidation, peroxisome, tri/dihydroxycholestanoyl-CoA => choloyl/chenodeoxycholoyl-CoA (M00862)
